Organism: Thermosulfidibacter takaii ABI70S6, genome GCF_001547735.1 (Aquificota); 7 of 12 orthologous groups of one pathway present.

- ribA, GTP cyclohydrolase II (COG0807; EC 3.5.4.25): AXH83_RS06480 (WP_068550021.1, 407 aa)
  GTP + 4 H2O = 2,5-diamino-6-hydroxy-4-(5-phosphoribosylamino)-pyrimidine + formate + 2 phosphate + 3 H(+)
- RibD1, Diaminohydroxyphosphoribosylaminopyrimidine deaminase (COG0117; EC 3.5.4.26): AXH83_RS03000 (WP_068549314.1, 361 aa)
  2,5-diamino-6-hydroxy-4-(5-phosphoribosylamino)-pyrimidine + H2O + H(+) = 5-amino-6-(5-phospho-D-ribosylamino)uracil + NH4(+)
- RibD2, 5-amino-6-(5-phosphoribosylamino)uracil reductase (COG1985; EC 1.1.1.193): AXH83_RS03000 (WP_068549314.1, 361 aa)
  5-amino-6-(5-phospho-D-ribitylamino)uracil + NADP(+) = 5-amino-6-(5-phospho-D-ribosylamino)uracil + NADPH + H(+)
- RibB, 3,4-dihydroxy-2-butanone 4-phosphate synthase (COG0108; EC 4.1.99.12): AXH83_RS06480 (WP_068550021.1, 407 aa)
  D-ribulose 5-phosphate = (2S)-2-hydroxy-3-oxobutyl phosphate + formate + H(+)
- RibE, 6,7-dimethyl-8-ribityllumazine synthase (COG0054; EC 2.5.1.78): AXH83_RS06485 (WP_068550022.1, 153 aa)
  (2S)-2-hydroxy-3-oxobutyl phosphate + 5-amino-6-(D-ribitylamino)uracil = 6,7-dimethyl-8-(1-D-ribityl)lumazine + phosphate + 2 H2O + H(+)
- RibC, Riboflavin synthase (COG0307; EC 2.5.1.9): AXH83_RS04890 (WP_068549735.1, 211 aa)
  2 6,7-dimethyl-8-(1-D-ribityl)lumazine + H(+) = 5-amino-6-(D-ribitylamino)uracil + riboflavin
- RibF1, FAD synthase (COG0196; EC 2.7.7.2): AXH83_RS04285 (WP_068549618.1, 317 aa)
  FMN + ATP + H(+) = FAD + diphosphate
Not found in this genome: gch3 (COG2429), ArfB (COG1402), RibCA (COG1731), RifK (COG1339), RibL (COG0615)

Pathway or system: Riboflavin/FAD biosynthesis.
